# Protein modification > phosphorylation > CMGC protein kinase superfamily > CDK protein kinase families > protein kinase (CDKG)

Organism: Utricularia gibba
Source: MapMan bin assignment (PLAZA 5.0)

Genes assigned to this bin (1):
- unitig_26.g10383

Identifier: 18.4.3.1.7
Parent bin: Protein modification > phosphorylation > CMGC protein kinase superfamily > CDK protein kinase families
